Bile acid metabolism in Peptoniphilus lacrimalis 315 B
Subsystem of AGORA2 Peptoniphilus lacrimalis 315 B, a genome-scale metabolic model of Peptoniphilus lacrimalis 315 B, version 2.01. It holds 3 reactions and 6 genes.
Reactions are grouped by the subsystem they have in other AGORA2 strains.

1. 7alpha,12alpha-dihydroxy-3-oxochol-4-enoate hydro-lyase
   7alpha,12alpha-Dihydroxy-3-oxochol-4-enoate <=> H2O + 12alpha-Hydroxy-3-oxochola-4,6-dienoate  (cytoplasm)
   Genes: WP_004824270.1

2. Glycodeoxycholate hydrolysis by bile salt hydrolase (EC 3.5.1.24)
   Glycodeoxycholic Acid + H2O => deoxycholic acid + Glycine + H+  (extracellular)
   Genes: HMPREF0628_RS01875 or HMPREF0628_RS05825 or WP_004823826.1 or HMPREF0628_RS03300 or WP_004824839.1

3. Taurodeoxycholate hydrolysis by bile salt hydrolase (EC 3.5.1.24)
   H2O + Taurodeoxycholic acid => deoxycholic acid + Taurine  (extracellular)
   Genes: HMPREF0628_RS01875 or HMPREF0628_RS05825 or WP_004823826.1 or HMPREF0628_RS03300 or WP_004824839.1

Genes: WP_004824270.1, HMPREF0628_RS01875, HMPREF0628_RS05825, WP_004823826.1, HMPREF0628_RS03300, WP_004824839.1